A KEGG organism pathway
Organism: Dipodomys spectabilis (banner-tailed kangaroo rat) (Eukaryotes > Animals > Mammals > Rodents)
Genes are placed on KEGG's reference pathway by orthology. The organism may not use every step.

[Interactions and regulation (reference wiring, genes placed by orthology)]
* Gsk3b has lost its interaction with Ctnnb1.
* Ctnnb1 activates Tcf7 group (Tcf7, Tcf7l1, Tcf7l2, Lef1).
* Tcf7 group induces expression of Birc5/122097907 [BIRC5], Myc and Ccnd1.
* Kras activates Pik3cb group (Pik3cb, Pik3cd, Pik3ca, Pik3r2, Pik3r1, 122123339 [PIK3CA_B_D], 122108047 [PIK3R1_2_3]), Braf/Raf1/Araf and Ralgds group (Ralgds, 122120732 [RALGDS], 122120746 [RALGDS], 122120747 [RALGDS], 122120774 [RALGDS], 122120806 [RALGDS], 122120809 [RALGDS], 122120812 [RALGDS], 122120814 [RALGDS], 122120818 [RALGDS], 122120862 [RALGDS], 122120901 [RALGDS], 122120903 [RALGDS], 122120905 [RALGDS], 122114492 [RALGDS], 122114847 [RALGDS], 122124476 [RALGDS]).
* Pik3cb group activates Akt2/Akt1/Akt3.
* Akt2/Akt1/Akt3 phosphorylates Gsk3b, Bad and Casp9.
* Braf/Raf1/Araf phosphorylates Map2k1/Map2k2.
* Map2k1/Map2k2 phosphorylates Mapk1/Mapk3.
* Mapk1/Mapk3 phosphorylates Jun, Fos and Myc.
* Myc induces expression of Ccnd1.
* Fos induces expression of Ccnd1.
* Jun induces expression of Ccnd1.
* Ralgds group activates Rala/Ralb.
* Rala/Ralb activates Rac1 group (Rac1, Rac2, Rac3, Rhoa, 122115017 [RHOA]).
* Rac1 group activates Mapk10/Mapk9/Mapk8.
* The complex of Tgfbr1 + Tgfbr2 has lost its interaction with Smad2/Smad3.
* Smad2/Smad3 binds Smad4.
* Casp3 activates Dcc.
* Dcc has lost its interaction with the complex of Casp9 + Appl1.
* The complex of Casp9 + Appl1 has lost its interaction with Casp3.
* Bax inhibits Bcl2.
* Egf activates Egfr.
* Egfr activates Grb2.
* Egfr indirectly activates Pik3cb group.
* Grb2 activates Sos1/Sos2.
* Sos1/Sos2 activates Hras/Kras/Nras.
* Hras/Kras/Nras activates Braf/Raf1/Araf.
* Braf/Raf1/Araf activates Map2k1/Map2k2 by phosphorylation.
* Map2k1/Map2k2 activates Mapk1/Mapk3 by phosphorylation.
* Pik3cb group activates Phosphatidylinositol-3,4,5-trisphosphate.
* Phosphatidylinositol-3,4,5-trisphosphate activates Akt2/Akt1/Akt3.
* Akt2/Akt1/Akt3 activates Mtor.
* Mtor activates Rps6kb2/Rps6kb1.
* Pmaip1 inhibits Bcl2.
* Bcl2l11 inhibits Bcl2.
* Bad inhibits Bcl2.
* Bbc3 inhibits Bcl2.
* Tp53 has lost its interaction with Cdkn1a, Gadd45a/Gadd45g/Gadd45b, Bax, Bak1, Ddb2 and Polk.
* Tgfa activates Egfr.
* Ereg activates Egfr.
* Areg activates Egfr.

[Genes]
* Gsk3b (122096813): glycogen synthase kinase-3 beta [K03083; EC 2.7.11.26]
* Axin1 (122098148): axin-1 isoform X1 [K02157]
* Axin2 (122094958): axin-2 [K04385]
* Ctnnb1 (122124883): catenin beta-1 [K02105]
* Apc2 (122122822): LOW QUALITY PROTEIN: adenomatous polyposis coli protein 2 [K02085]
* Apc (122118219): adenomatous polyposis coli protein isoform X1 [K02085]
* Tcf7 (122115432): transcription factor 7 isoform X1 [K02620]
* Tcf7l1 (122116902): transcription factor 7-like 1 [K04490]
* Tcf7l2 (122115716): transcription factor 7-like 2 isoform X1 [K04491]
* Lef1 (122127220): lymphoid enhancer-binding factor 1 isoform X1 [K04492]
* Birc5 (122096602): baculoviral IAP repeat-containing protein 5 [K08731]
* 122097907: baculoviral IAP repeat-containing protein 5 [K08731]
* Myc (122102408): myc proto-oncogene protein [K04377]
* Ccnd1 (122099882): G1/S-specific cyclin-D1 [K04503]
* Kras (122098841): GTPase KRas isoform X1 [K07827]
* Pik3cb (122095294): phosphatidylinositol 4,5-bisphosphate 3-kinase catalytic subunit beta isoform [K00922; EC 2.7.1.153]
* Pik3cd (122121501): phosphatidylinositol 4,5-bisphosphate 3-kinase catalytic subunit delta isoform isoform X1 [K00922; EC 2.7.1.153]
* Pik3ca (122107232): phosphatidylinositol 4,5-bisphosphate 3-kinase catalytic subunit alpha isoform [K00922; EC 2.7.1.153]
* 122123339: phosphatidylinositol 4,5-bisphosphate 3-kinase catalytic subunit delta isoform-like [K00922; EC 2.7.1.153]
* 122108047: phosphoinositide-3-kinase regulatory subunit alpha/beta/delta [K02649]
* Pik3r2 (122100872): LOW QUALITY PROTEIN: phosphatidylinositol 3-kinase regulatory subunit beta [K02649]
* Pik3r1 (122117343): phosphatidylinositol 3-kinase regulatory subunit alpha isoform X1 [K02649]
* Akt2 (122097416): RAC-beta serine/threonine-protein kinase [K04456; EC 2.7.11.1]
* Akt1 (122101263): RAC-alpha serine/threonine-protein kinase [K04456; EC 2.7.11.1]
* Akt3 (122126696): RAC-gamma serine/threonine-protein kinase isoform X1 [K04456; EC 2.7.11.1]
* Bad (122105036): bcl2-associated agonist of cell death isoform X1 [K02158]
* Casp9 (122099125): caspase-9 [K04399; EC 3.4.22.62]
* Araf (122098764): serine/threonine-protein kinase A-Raf [K08845; EC 2.7.11.1]
* Braf (122105936): serine/threonine-protein kinase B-raf isoform X1 [K04365; EC 2.7.11.1]
* Raf1 (122107826): RAF proto-oncogene serine/threonine-protein kinase isoform X1 [K04366; EC 2.7.11.1]
* Map2k1 (122114391): dual specificity mitogen-activated protein kinase kinase 1 isoform X1 [K04368; EC 2.7.12.2]
* Map2k2 (122099331): dual specificity mitogen-activated protein kinase kinase 2 [K04369; EC 2.7.12.2]
* Mapk1 (122095844): mitogen-activated protein kinase 1 [K04371; EC 2.7.11.24]
* Mapk3 (122096287): mitogen-activated protein kinase 3 [K04371; EC 2.7.11.24]
* Jun (122108943): transcription factor AP-1 [K04448]
* Fos (122118881): proto-oncogene c-Fos [K04379]
* 122120732: ral guanine nucleotide dissociation stimulator-like [K08732]
* 122120746: ral guanine nucleotide dissociation stimulator-like [K08732]
* 122120747: ral guanine nucleotide dissociation stimulator-like [K08732]
* 122120774: ral guanine nucleotide dissociation stimulator-like [K08732]
* 122120806: ral guanine nucleotide dissociation stimulator-like [K08732]
* 122120809: ral guanine nucleotide dissociation stimulator-like [K08732]
* 122120812: ral guanine nucleotide dissociation stimulator-like [K08732]
* 122120814: ral guanine nucleotide dissociation stimulator-like [K08732]
* 122120818: ral guanine nucleotide dissociation stimulator-like [K08732]
* 122120862: ral guanine nucleotide dissociation stimulator-like [K08732]
* 122120901: ral guanine nucleotide dissociation stimulator-like [K08732]
* 122120903: ral guanine nucleotide dissociation stimulator-like [K08732]
* 122120905: ral guanine nucleotide dissociation stimulator-like [K08732]
* 122114492: uncharacterized protein LOC122114492 isoform X1 [K08732]
* 122114847: LOW QUALITY PROTEIN: ral guanine nucleotide dissociation stimulator-like [K08732]
* 122124476: ral guanine nucleotide dissociation stimulator-like [K08732]
* Ralgds (122109018): ral guanine nucleotide dissociation stimulator isoform X1 [K08732]
* Rala (122120863): ras-related protein Ral-A [K07834]
* Ralb (122112437): ras-related protein Ral-B [K07835]
* Rac1 (122113510): ras-related C3 botulinum toxin substrate 1 isoform X1 [K04392]
* Rac2 (122119204): ras-related C3 botulinum toxin substrate 2 [K07860]
* Rac3 (122099403): ras-related C3 botulinum toxin substrate 3 [K07861]
* Rhoa (122095683): transforming protein RhoA [K04513]
* 122115017: transforming protein RhoA-like [K04513]
* Mapk10 (122097824): mitogen-activated protein kinase 10 isoform X1 [K04440; EC 2.7.11.24]
* Mapk9 (122115378): mitogen-activated protein kinase 9 isoform X1 [K04440; EC 2.7.11.24]
* Mapk8 (122116492): mitogen-activated protein kinase 8 isoform X1 [K04440; EC 2.7.11.24]
* Dcc (122104345): netrin receptor DCC [K06765]
* Casp3 (122126104): caspase-3 isoform X1 [K02187; EC 3.4.22.56]
* Appl1 (122108001): DCC-interacting protein 13-alpha [K08733]
* Tgfb1 (122097410): transforming growth factor beta-1 proprotein [K13375]
* Tgfb2 (122109464): transforming growth factor beta-2 proprotein isoform X1 [K13376]
* Tgfb3 (122118877): transforming growth factor beta-3 proprotein isoform X1 [K13377]
* Tgfbr1 (122121204): TGF-beta receptor type-1 [K04674; EC 2.7.11.30]
* Tgfbr2 (122096026): TGF-beta receptor type-2 [K04388; EC 2.7.11.30]
* Smad2 (122104270): mothers against decapentaplegic homolog 2 [K04500]
* Smad3 (122114693): mothers against decapentaplegic homolog 3 [K23605]
* Smad4 (122104309): mothers against decapentaplegic homolog 4 [K04501]
* Mlh1 (122096100): DNA mismatch repair protein Mlh1 isoform X1 [K08734]
* Msh2 (122104558): DNA mismatch repair protein Msh2 [K08735]
* Msh3 (122117188): DNA mismatch repair protein Msh3 isoform X1 [K08736]
* Msh6 (122104577): DNA mismatch repair protein Msh6 [K08737]
* Bax (122125840): apoptosis regulator BAX [K02159]
* Pmaip1 (122098053): phorbol-12-myristate-13-acetate-induced protein 1 [K10131]
* Bcl2l11 (122121284): bcl-2-like protein 11 isoform X1 [K16341]
* Bbc3 (122125754): bcl-2-binding component 3 isoform X1 [K10132]
* Bcl2 (122119434): apoptosis regulator Bcl-2 isoform X1 [K02161]
* 122110854: cytochrome c [K08738]
* 122112201: cytochrome c [K08738]
* 122115021: cytochrome c [K08738]
* 122124195: cytochrome c [K08738]
* 122116980: cytochrome c [K08738]
* 122117286: cytochrome c [K08738]
* Tp53 (122100440): cellular tumor antigen p53 [K04451]
* Cdkn1a (122111380): cyclin-dependent kinase inhibitor 1 [K06625]
* Gadd45a (122104319): growth arrest and DNA damage-inducible protein GADD45 alpha [K04402]
* Gadd45g (122113654): growth arrest and DNA damage-inducible protein GADD45 gamma [K04402]
* Gadd45b (122099301): growth arrest and DNA damage-inducible protein GADD45 beta [K04402]
* Bak1 (122111128): bcl-2 homologous antagonist/killer isoform X1 [K14021]
* Ddb2 (122104989): DNA damage-binding protein 2 [K10140]
* Polk (122117376): DNA polymerase kappa [K03511; EC 2.7.7.7]
* Egf (122127051): pro-epidermal growth factor [K04357]
* Tgfa (122125176): protransforming growth factor alpha [K08774]
* Ereg (122106918): proepiregulin [K09784]
* Areg (122106898): amphiregulin [K09782]
* Egfr (122112209): epidermal growth factor receptor isoform X1 [K04361; EC 2.7.10.1]
* Grb2 (122128376): growth factor receptor-bound protein 2 isoform X1 [K04364]
* Sos1 (122104519): son of sevenless homolog 1 isoform X1 [K03099]
* Sos2 (122106484): son of sevenless homolog 2 [K03099]
* Hras (122095011): GTPase HRas isoform X1 [K02833]
* Nras (122118367): GTPase NRas [K07828]
* Mtor (122121508): serine/threonine-protein kinase mTOR [K07203; EC 2.7.11.1]
* Rps6kb2 (122105362): ribosomal protein S6 kinase beta-2 isoform X1 [K04688; EC 2.7.11.1]
* Rps6kb1 (122117335): ribosomal protein S6 kinase beta-1 isoform X1 [K04688; EC 2.7.11.1]

[Compounds on the reference map, across all species]
Phosphatidylinositol-3,4,5-trisphosphate

Name of this pathway: Colorectal cancer - Dipodomys spectabilis (banner-tailed kangaroo rat)
KEGG pathway dsp05210
Class: Human Diseases > Cancer: specific types

Colorectal cancer (CRC) is the second largest cause of cancer-related deaths in Western countries. CRC arises from the colorectal epithelium as a result of the accumulation of genetic alterations in defined oncogenes and tumour suppressor genes (TSG). Two major mechanisms of genomic instability have been identified in sporadic CRC progression. The first, known as chromosomal instability (CIN), results from a series of genetic changes that involve the activation of oncogenes such as K-ras and inactivation of TSG such as p53, DCC/Smad4, and APC. The second, known as microsatellite instability (MSI), results from inactivation of the DNA mismatch repair genes MLH1 and/or MSH2 by hypermethylation of their promoter, and secondary mutation of genes with coding microsatellites, such as transforming growth factor receptor II (TGF-RII) and BAX. Hereditary syndromes have germline mutations in specific genes (mutation in the tumour suppressor gene APC on chromosome 5q in FAP, mutated DNA mismatch repair genes in HNPCC).

[Related pathways]
* MAPK signaling pathway; ErbB signaling pathway; Cell cycle; p53 signaling pathway; mTOR signaling pathway; PI3K-Akt signaling pathway; Apoptosis; Wnt signaling pathway; TGF-beta signaling pathway
